Pectin degradation in Terriglobus roseus

Class: Glycan metabolism. Proteins placed by automatic annotation (unreviewed entries).

Sub-pathway: 2-dehydro-3-deoxy-D-gluconate from pectin
Step 1 of 5: pectinesterase (EC 3.1.1.11). Genes: SAMN05444167_2776 (A0A1G7MDU2)
  [(1->4)-alpha-D-galacturonosyl methyl ester](n) + n H2O = [(1->4)-alpha-D-galacturonosyl](n) + n methanol + n H(+) [RHEA:22380]
Step 4 of 5: 5-dehydro-4-deoxy-D-glucuronate isomerase (EC 5.3.1.17). Genes: kduI (SAMN05444167_1612, A0A1G7IXS7)
  5-dehydro-4-deoxy-D-glucuronate = 3-deoxy-D-glycero-2,5-hexodiulosonate [RHEA:23896]
